Lipoprotein biosynthesis (diacylglyceryl transfer) in Candidatus Galacturonatibacter soehngenii

Class: Protein modification. Proteins placed by automatic annotation (unreviewed entries).

Member: phosphatidylglycerol--prolipoprotein diacylglyceryl transferase (EC 2.5.1.145). Genes: lgt (F7O84_02510, A0A7V7QP20), lgt (F7O84_01580, A0A7V7QP90)
  L-cysteinyl-[prolipoprotein] + a 1,2-diacyl-sn-glycero-3-phospho-(1'-sn-glycerol) = an S-1,2-diacyl-sn-glyceryl-L-cysteinyl-[prolipoprotein] + sn-glycerol 1-phosphate + H(+) [RHEA:56712]
